One subsystem of EMBL GEMs Nitritalea halalkaliphila LW7, a genome-scale metabolic model of Nitritalea halalkaliphila LW7: 10 reactions and 9 genes.
The model file names no subsystems; reactions are grouped by the subsystem or pathway that their identifiers have in BiGG, VMH, KEGG or MetaCyc, so a group may be only a fragment of its pathway.

1. Aspartate-semialdehyde dehydrogenase, EC 1.2.1.11
   L-Aspartate 4-semialdehyde + NADP+ + Phosphate ⇌ 4-Phospho-L-aspartate + H+ + NADPH  (cytosol)
   Genes: WP_009057380.1

2. Aspartate kinase, EC 2.7.2.4
   L-Aspartate + ATP ⇌ 4-Phospho-L-aspartate + ADP  (cytosol)
   Genes: WP_009056775.1

3. L-allo-threonine dehydrogenase, EC 1.1.1.381
   L-Allo-threonine + NADP+ ⇌ L-2-Amino-3-oxobutanoate + H+ + NADPH  (cytosol)
   Genes: WP_009056221.1

4. Homoserine kinase, EC 2.7.1.39
   ATP + L-Homoserine → ADP + H+ + O-Phospho-L-homoserine  (cytosol)
   Genes: WP_040670320.1

5. Threonine synthase, EC 4.2.3.1
   H2O + O-Phospho-L-homoserine → Phosphate + L-Threonine  (cytosol)

6. Succinyl-diaminopimelate desuccinylase, EC 3.5.1.18
   H2O + N-Succinyl-LL-2,6-diaminoheptanedioate → LL-2,6-Diaminoheptanedioate + Succinate  (cytosol)

7. Diaminopimelate epimerase, EC 5.1.1.7
   LL-2,6-Diaminoheptanedioate ⇌ Meso-2,6-Diaminoheptanedioate  (cytosol)
   Genes: WP_009054053.1

8. Diaminopimelate decarboxylase, EC 4.1.1.20
   Meso-2,6-Diaminoheptanedioate + H+ → CO2 + L-Lysine  (cytosol)
   Genes: WP_040670999.1

9. Succinyldiaminopimelate transaminase, EC 2.6.1.17
   2-Oxoglutarate + N-Succinyl-LL-2,6-diaminoheptanedioate ⇌ L-Glutamate + N-Succinyl-2-L-amino-6-oxoheptanedioate  (cytosol)
   Genes: WP_009055012.1 or WP_009055294.1

10. Tetrahydrodipicolinate succinylase, EC 2.3.1.117
   H2O + Succinyl-CoA + 2,3,4,5-Tetrahydrodipicolinate → CoA + N-Succinyl-2-L-amino-6-oxoheptanedioate  (cytosol)
   Genes: WP_009054139.1

Genes: WP_009057380.1, WP_009056775.1, WP_009056221.1, WP_040670999.1, WP_009054053.1, WP_040670320.1, WP_009055012.1, WP_009055294.1, WP_009054139.1

Subsystem: Threonine and Lysine Metabolism